A KEGG organism pathway
Organism: Marinobacter salinus (Prokaryotes > Bacteria > other Gammaproteobacteria > Marinobacter)
Projected from a reference pathway through KEGG orthologs, so not all of it need apply to this organism.

Reactions
- Toluene => o-Cresol. Toluene + Oxygen + NADH + H+ <=> o-Cresol + NAD+ + H2O (R03560, EC 1.14.13.243). Catalysed by phenol/toluene 2-monooxygenase (NADH) P3/A3: BKP64_13885; phenol/toluene 2-monooxygenase (NADH) P1/A1: BKP64_13895; phenol/toluene 2-monooxygenase (NADH) P2/A2: BKP64_13890; phenol/toluene 2-monooxygenase (NADH) P4/A4: BKP64_13880; phenol/toluene 2-monooxygenase (NADH) P5/A5: BKP64_13875; phenol/toluene 2-monooxygenase (NADH) P0/A0: BKP64_13900.
- o-Cresol => 2,3-Dihydroxytoluene. o-Cresol + Oxygen + NADH + H+ <=> 2,3-Dihydroxytoluene + NAD+ + H2O (R03608, EC 1.14.13.243). Catalysed by phenol/toluene 2-monooxygenase (NADH) P3/A3: BKP64_13885; phenol/toluene 2-monooxygenase (NADH) P1/A1: BKP64_13895; phenol/toluene 2-monooxygenase (NADH) P2/A2: BKP64_13890; phenol/toluene 2-monooxygenase (NADH) P4/A4: BKP64_13880; phenol/toluene 2-monooxygenase (NADH) P5/A5: BKP64_13875; phenol/toluene 2-monooxygenase (NADH) P0/A0: BKP64_13900.
- 3-Cresol => 2,3-Dihydroxytoluene. 3-Cresol + Oxygen + NADPH + H+ <=> 2,3-Dihydroxytoluene + NADP+ + H2O (R03566, EC 1.14.13.7). Catalysed by phenol 2-monooxygenase (NADPH): BKP64_00745.

This pathway is Toluene degradation - Marinobacter salinus.
KEGG pathway msq00623
Class: Metabolism > Xenobiotics biodegradation and metabolism
